Glycolysis in Anaerobacillus alkalilacustris

Class: Carbohydrate degradation. Proteins placed by automatic annotation (unreviewed entries).

Sub-pathway: D-glyceraldehyde 3-phosphate and glycerone phosphate from D-glucose
Step 2 of 4: glucose-6-phosphate isomerase (EC 5.3.1.9). Genes: pgi (BKP37_02650, A0A1S2LY56)
  alpha-D-glucose 6-phosphate = beta-D-fructose 6-phosphate [RHEA:11816]
Step 3 of 4: 6-phosphofructokinase (EC 2.7.1.11). Genes: BKP37_16670 (A0A1S2LGC8), pfkA (BKP37_13235, A0A1S2LIQ1), pfkA (BKP37_14170, A0A1S2LJ66)
  beta-D-fructose 6-phosphate + ATP = beta-D-fructose 1,6-bisphosphate + ADP + H(+) [RHEA:16109]

Sub-pathway: pyruvate from D-glyceraldehyde 3-phosphate
Step 5 of 5: pyruvate kinase (EC 2.7.1.40). Genes: BKP37_13230 (A0A1S2LIP8)
  pyruvate + ATP = phosphoenolpyruvate + ADP + H(+) [RHEA:18157]

Not placed at a step:
Other members. Genes: BKP37_02870 (A0A1S2LYP4)
